A KEGG organism pathway
Organism: Lactobacillus kefiranofaciens subsp. kefiranofaciens (Prokaryotes > Bacteria > Bacilli > Lactobacillus)
Genes are placed on KEGG's reference pathway by orthology. The organism may not use every step.

[Interactions and regulation (reference wiring, genes placed by orthology)]
* WANG_1644 [vicK] activates vicR by phosphorylation.
* WANG_0261 [arlS] activates WANG_0260 [arlR] by phosphorylation.

[Genes]
* WANG_0061: Phosphate ABC transporter, phosphate-binding protein [K02040]
* htrA (WANG_1648): S1 family peptidase [K04771; EC 3.4.21.107]
* WANG_1644: possible histidine kinase [K07652; EC 2.7.13.3]
* vicR (WANG_1643): Response regulator [K07668]
* dnaA (WANG_1470): Chromosomal replication initiator protein dnaA [K02313]
* WANG_1587: D-alanine--poly(phosphoribitol) ligase subunit 1 [K03367; EC 6.1.1.13]
* WANG_1588: Hypothetical protein [K03739]
* WANG_1589: D-alanine--poly(phosphoribitol) ligase subunit 2 [K14188; EC 6.1.1.13]
* WANG_1590: D-alanyl transfer protein [K03740]
* WANG_0261: Sensor protein [K18940; EC 2.7.13.3]
* WANG_0260: Two-component system regulator [K18941]
* citC (WANG_0748): Citrate lyase ligase [K01910; EC 6.2.1.22]
* citD (WANG_0747): Citrate lyase acyl carrier protein [K01646]
* citE (WANG_0746): Citrate lyase beta-chain [K01644; EC 4.1.3.34]
* citF (WANG_0745): Citrate lyase, alpha subunit [K01643; EC 2.8.3.10]
* citX (WANG_0464): Apo-citrate lyase [K05964; EC 2.7.7.61]
* WANG_0213: Triphosphoribosyl-dephospho-CoA synthase [K05966; EC 2.4.2.52]
* WANG_0202: Response regulator bacteriocinproduction-related protein [K07707]
* WANG_0759: Bile salt transporter [K08177]
* glnA (WANG_0283): Glutamine synthetase [K01915; EC 6.3.1.2]
* WANG_1021: Acetyl-coA C-acetyltransferase [K00626; EC 2.3.1.9]
* cydA (WANG_0155): Cytochrome d ubiquinol oxidase, subunit I [K00425; EC 7.1.1.7]
* WANG_0156: Cytochrome d ubiquinol oxidase, subunit II [K00426; EC 7.1.1.7]
* WANG_0935: Protein-tyrosine phosphatase [K25307; EC 3.1.3.48]
* WANG_1027: UDP-N-acetylglucosamine 2-epimerase [K01791; EC 5.1.3.14]

The pathway described above: Two-component system - Lactobacillus kefiranofaciens subsp. kefiranofaciens
KEGG pathway lke02020
Class: Environmental Information Processing > Signal transduction

Two-component signal transduction systems enable bacteria to sense, respond, and adapt to changes in their environment or in their intracellular state. Each two-component system consists of a sensor protein-histidine kinase (HK) and a response regulator (RR). In the prototypical two-component pathway, the sensor HK phosphorylates its own conserved His residue in response to a signal(s) in the environment. Subsequently, the phosphoryl group of HK is transferred onto a specific Asp residue on the RR. The activated RR can then effect changes in cellular physiology, often by regulating gene expression. Two-component pathways thus often enable cells to sense and respond to stimuli by inducing changes in transcription.
